One subsystem of EMBL GEMs Mycobacterium hassiacum DSM 44199, a genome-scale metabolic model of Mycobacterium hassiacum DSM 44199: 6 reactions and 3 genes.
The model file names no subsystems; reactions are grouped by the subsystem or pathway that their identifiers have in BiGG, VMH, KEGG or MetaCyc, so a group may be only a fragment of its pathway.

1. Lysine oxygenase, EC 1.13.12.2
   L-Lysine + O2 -> CO2 + H+ + H2O + 5-Aminopentanamide  (cytosol)

2. APENTAMAH, EC 3.5.1.30
   H2O + 5-Aminopentanamide -> 5-Aminopentanoate + Ammonia  (cytosol)

3. 5-aminopentanoate:2-oxoglutarate aminotransferase, EC 2.6.1.48
   2-Oxoglutarate + 5-Aminopentanoate <-> L-Glutamate + 5-Oxopentanoate  (cytosol)

4. Glutarate-semialdehyde:NAD+ oxidoreductase, EC 1.2.1.20
   H2O + NAD+ + 5-Oxopentanoate -> 2 H+ + NADH + Glutarate  (cytosol)
   Genes: WP_005629781.1 or WP_005630778.1

5. Glutaryl-CoA synthetase, EC 6.2.1.6
   ATP + CoA + Glutarate -> ADP + Phosphate + Glutaryl-CoA  (cytosol)

6. Glutaryl-CoA dehydrogenase (citosol), EC 1.3.99.7
   FAD + H+ + Glutaryl-CoA -> Crotonoyl-CoA + CO2 + FADH2  (cytosol)
   Genes: WP_005623770.1

Genes: WP_005623770.1, WP_005629781.1, WP_005630778.1

Subsystem: Lysine metabolism